Organism: Solanum tuberosum
Source: MapMan bin assignment (PLAZA 5.0)

Genes assigned to this bin (2):
- PGSC0003DMG400022053
- LOC102594205 (PCI domain-containing protein 2)

MapMan bin: RNA processing > messenger ribonucleoparticle (mRNP) export > TREX-2 mRNP trafficking complex > component PCID2/Thp1
Identifier: 16.10.2.2
Parent bin: RNA processing > messenger ribonucleoparticle (mRNP) export > TREX-2 mRNP trafficking complex
